Phenylalanine, tyrosine and tryptophan biosynthesis in Sinorhizobium americanum
Subsystem of KBase model GCF_001889105.1, a genome-scale metabolic model of Sinorhizobium americanum. It holds 19 reactions and 24 genes.
The model file names no subsystems; reactions are grouped by the subsystem or pathway that their identifiers have in BiGG, VMH, KEGG or MetaCyc, so a group may be only a fragment of its pathway.

reaction | equation | compartment | EC | gene rule | PMID
rxn01739_c0: ATP:shikimate 3-phosphotransferase | ATP + Shikimate <-> ADP + H+ + 3-phosphoshikimate | cytosol | 2.7.1.71 | SAMCFNEI73_RS28565 and SAMCFNEI73_RS14635 and SAMCFNEI73_RS20310 | -
rxn02476_c0: Phosphoenolpyruvate:3-phosphoshikimate 5-O-(1-carboxyvinyl)-transferase | Phosphoenolpyruvate + 3-phosphoshikimate <-> Phosphate + 5-O--1-Carboxyvinyl-3-phosphoshikimate | cytosol | 2.5.1.19 | SAMCFNEI73_RS01270 | -
rxn01255_c0: 5-O-(1-Carboxyvinyl)-3-phosphoshikimate phosphate-lyase (chorismate-forming) | 5-O--1-Carboxyvinyl-3-phosphoshikimate -> Phosphate + Chorismate | cytosol | 4.2.3.5 | SAMCFNEI73_RS04535 | -
rxn00727_c0: Chorismate pyruvate-lyase (amino-accepting) | L-Glutamine + Chorismate -> Pyruvate + L-Glutamate + H+ + Anthranilate | cytosol | 4.1.3.27 | SAMCFNEI73_RS12895 | -
rxn00791_c0: N-(5-Phospho-D-ribosyl)anthranilate:pyrophosphate phosphoribosyl-transferase | Anthranilate + PRPP -> PPi + H+ + N-5-phosphoribosyl-anthranilate | cytosol | 2.4.2.18 | SAMCFNEI73_RS08290 | -
rxn02508_c0: N-(5-Phospho-beta-D-ribosyl)anthranilate ketol-isomerase | N-5-phosphoribosyl-anthranilate <-> 1-(2-carboxyphenylamino)-1-deoxyribulose 5-phosphate | cytosol | 5.3.1.24 | SAMCFNEI73_RS00145 | -
rxn02507_c0: 1-(2-Carboxyphenylamino)-1-deoxy-D-ribulose-5-phosphate carboxy-lyase(cyclizing) | H+ + 1-(2-carboxyphenylamino)-1-deoxyribulose 5-phosphate -> H2O + CO2 + Indoleglycerol phosphate | cytosol | 4.1.1.48 | SAMCFNEI73_RS08285 | -
rxn01682_c0: (1S,2R)-1-C-(indol-3-yl)glycerol 3-phosphate D-glyceraldehyde-3-phosphate-lyase | Indoleglycerol phosphate <-> Glyceraldehyde3-phosphate + indol | cytosol | 4.1.2.8, 4.2.1.20 | SAMCFNEI73_RS00150 and SAMCFNEI73_RS00155 | -
rxn00474_c0: L-serine hydro-lyase (adding indole; L-tryptophan-forming) | L-Serine + indol -> H2O + L-Tryptophan | cytosol | 4.2.1.122, 4.2.1.20 | SAMCFNEI73_RS00150 and SAMCFNEI73_RS00155 | -
rxn00726_c0: chorismate pyruvate-lyase (amino-accepting; anthranilate-forming) | NH3 + Chorismate -> H2O + Pyruvate + H+ + Anthranilate | cytosol | 4.1.3.27 | SAMCFNEI73_RS12895 | -
rxn01256_c0: Chorismate pyruvatemutase | Chorismate -> Prephenate | cytosol | 5.4.99.5 | - | -
rxn01268_c0: Prephenate:NAD+ oxidoreductase(decarboxylating) | NAD + Prephenate -> NADH + CO2 + p-hydroxyphenylpyruvate | cytosol | 1.3.1.12 | SAMCFNEI73_RS14555 | -
rxn01269_c0: Prephenate:NADP+ oxidoreductase(decarboxylating) | NADP + Prephenate -> NADPH + CO2 + p-hydroxyphenylpyruvate | cytosol | 1.3.1.13 | SAMCFNEI73_RS14555 | -
rxn01000_c0: prephenate hydro-lyase (decarboxylating; phenylpyruvate-forming) | H+ + Prephenate -> H2O + CO2 + Phenylpyruvate | cytosol | 4.2.1.51, 4.2.1.91 | SAMCFNEI73_RS00700 or SAMCFNEI73_RS26715 | -
rxn01270_c0: L-arogenate:2-oxoglutarate aminotransferase | Oxaloacetate + Pretyrosine <-> L-Aspartate + Prephenate | cytosol | 2.6.1.57, 2.6.1.78 | SAMCFNEI73_RS01475 or (SAMCFNEI73_RS14560 and SAMCFNEI73_RS05350) | -
rxn01740_c0: Shikimate:NADP+ 3-oxidoreductase | NADP + Shikimate <-> NADPH + H+ + 3-Dehydroshikimate | cytosol | 1.1.1.25, 1.1.1.282 | (SAMCFNEI73_RS18825 and SAMCFNEI73_RS00015) or SAMCFNEI73_RS21695 | -
rxn01332_c0: Phosphoenolpyruvate:D-erythrose-4-phosphate C-(1-carboxyvinyl)transferase (phosphate hydrolysing, 2-carboxy-2-oxoethyl-forming) | H2O + Phosphoenolpyruvate + D-Erythrose4-phosphate -> Phosphate + DAHP | cytosol | 2.5.1.54, 4.1.2.15 | SAMCFNEI73_RS09985 | -
rxn02212_c0: 2-Dehydro-3-deoxy-D-arabino-heptonate 7-phosphate phosphate-lyase (cyclyzing) | DAHP -> Phosphate + 5-Dehydroquinate | cytosol | 4.2.3.4 | SAMCFNEI73_RS14630 | -
rxn02213_c0: 3-Dehydroquinate hydro-lyase | 5-Dehydroquinate -> H2O + 3-Dehydroshikimate | cytosol | 4.2.1.10 | SAMCFNEI73_RS06905 and SAMCFNEI73_RS29015 | -

Genes: SAMCFNEI73_RS00150, SAMCFNEI73_RS00155, SAMCFNEI73_RS28565, SAMCFNEI73_RS14635, SAMCFNEI73_RS20310, SAMCFNEI73_RS14555, SAMCFNEI73_RS14630, SAMCFNEI73_RS12895, SAMCFNEI73_RS18825, SAMCFNEI73_RS00015, SAMCFNEI73_RS21695, SAMCFNEI73_RS00700, SAMCFNEI73_RS26715, SAMCFNEI73_RS04535, SAMCFNEI73_RS01475, SAMCFNEI73_RS14560, SAMCFNEI73_RS05350, SAMCFNEI73_RS00145, SAMCFNEI73_RS08290, SAMCFNEI73_RS01270, SAMCFNEI73_RS06905, SAMCFNEI73_RS29015, SAMCFNEI73_RS09985, SAMCFNEI73_RS08285